# Folate transport and metabolism - Dermatobacter hominis
KEGG pathway dhi04981
Organism: Dermatobacter hominis (Prokaryotes > Bacteria > Actinomycetota > Dermatobacter)
Genes are placed on KEGG's reference pathway by orthology. The organism may not use every step.
Only part of this genome's gene assignments is listed here.
Class: Organismal Systems > Digestive system

Genes
  metH (LH044_19765): methionine synthase [K00548; EC 2.1.1.13]
  LH044_06685: serine hydroxymethyltransferase [K00600; EC 2.1.2.1]
  LH044_10200: 5-formyltetrahydrofolate cyclo-ligase [K01934; EC 6.3.3.2]
